Organism: Candida albicans WO-1. Proteins placed by automatic annotation (unreviewed entries).

Member: 2-(3-amino-3-carboxypropyl)histidine synthase (EC 2.5.1.108). Genes: CAWG_04330 (C4YIQ4)
  L-histidyl-[translation elongation factor 2] + S-adenosyl-L-methionine = 2-[(3S)-amino-3-carboxypropyl]-L-histidyl-[translation elongation factor 2] + S-methyl-5'-thioadenosine + H(+) [RHEA:36783]
Member: diphthine methyl ester synthase (EC 2.1.1.314). Genes: CAWG_04737 (C4YRN5), CAWG_04742 (C4YRP0)
  2-[(3S)-amino-3-carboxypropyl]-L-histidyl-[translation elongation factor 2] + 4 S-adenosyl-L-methionine = diphthine methyl ester-[translation elongation factor 2] + 4 S-adenosyl-L-homocysteine + 3 H(+) [RHEA:42652]
Member. Genes: CAWG_04309 (C4YIN3)
  [3Fe-4S](1+)-[protein] + Fe(2+)-[Dph3] = [3Fe-4S](0)-[protein] + Fe(3+)-[Dph3] [RHEA:71235]
  2 [3Fe-4S](0)-[protein] + 2 Fe(2+)-[Dph3] + NADH = 2 [4Fe-4S](1+)-[protein] + 2 [Dph3] + NAD(+) + H(+) [RHEA:71239]
Other members. Genes: CAWG_03712 (C4YI06), CAWG_03734 (C4YI26), CAWG_03883 (C4YJ70)

Pathway: peptidyl-diphthamide biosynthesis (protein modification) in Candida albicans WO-1.
